# Viral life cycle - HIV-1 - Oceanisphaera profunda
KEGG pathway opf03250
Organism: Oceanisphaera profunda (Prokaryotes > Bacteria > other Gammaproteobacteria > Oceanisphaera)
Projected from a reference pathway through KEGG orthologs, so not all of it need apply to this organism.
Class: Genetic Information Processing > Information processing in viruses

Genes:
- CBP31_11910: peptidylprolyl isomerase [K03767; EC 5.2.1.8]
